ORC4: predicted functional interactions
Reactome functional interaction network. Organism: Homo sapiens.

- ORC4 has a predicted functional interaction (classifier score) with CHTF18 (0.93), LRWD1 (0.89).